EMBL GEMs Chryseobacterium hominis DSM 19326: Tyrosine, Tryptophan, and Phenylalanine Metabolism
Organism: Chryseobacterium hominis DSM 19326
20 reactions and 21 genes.
The model file names no subsystems; reactions are grouped by the subsystem or pathway that their identifiers have in BiGG, VMH, KEGG or MetaCyc, so a group may be only a fragment of its pathway.

- D-Erythrose 4-phosphate + H2O + Phosphoenolpyruvate -> 2-Dehydro-3-deoxy-D-arabino-heptonate 7-phosphate + Phosphate in the cytosol. 3-deoxy-D-arabino-heptulosonate 7-phosphate synthetase (EC 2.5.1.54), encoded by WP_089770578.1.
- 2-Dehydro-3-deoxy-D-arabino-heptonate 7-phosphate -> 3-Dehydroquinate + Phosphate in the cytosol. 3-dehydroquinate synthase (EC 4.2.3.4), encoded by WP_089771039.1.
- 3-Dehydroquinate -> 3-Dehydroshikimate + H2O in the cytosol. 3-dehydroquinate dehydratase, irreversible (EC 4.2.1.10), encoded by WP_089770165.1.
- 3-Dehydroshikimate + H+ + NADPH <-> NADP+ + Shikimate in the cytosol. Shikimate dehydrogenase (EC 1.1.1.282), encoded by WP_089767805.1.
- ATP + Shikimate -> ADP + H+ + Shikimate 5-phosphate in the cytosol. Shikimate kinase (EC 2.7.1.71), encoded by WP_089768393.1.
- Phosphoenolpyruvate + Shikimate 5-phosphate <-> 5-O-(1-Carboxyvinyl)-3-phosphoshikimate + Phosphate in the cytosol. 3-phosphoshikimate 1-carboxyvinyltransferase (EC 2.5.1.19), encoded by WP_089769338.1.
- 5-O-(1-Carboxyvinyl)-3-phosphoshikimate -> Chorismate + Phosphate in the cytosol. Chorismate synthase (EC 4.2.3.5), encoded by WP_089771023.1.
- Chorismate + L-Glutamine -> Anthranilate + L-Glutamate + H+ + Pyruvate in the cytosol. Anthranilate synthase (EC 4.1.3.27), encoded by WP_089769088.1 or WP_089769093.1 or (WP_089769090.1 and WP_089769093.1).
- Anthranilate + 5-Phospho-alpha-D-ribose 1-diphosphate -> Diphosphate + N-(5-Phospho-D-ribosyl)anthranilate in the cytosol. Anthranilate phosphoribosyltransferase (EC 2.4.2.18), encoded by WP_089769088.1 or WP_089769093.1.
- N-(5-Phospho-D-ribosyl)anthranilate -> 1-(2-Carboxyphenylamino)-1-deoxy-D-ribulose 5-phosphate in the cytosol. Phosphoribosylanthranilate isomerase (irreversible) (EC 5.3.1.24), encoded by WP_089769084.1.
- 1-(2-Carboxyphenylamino)-1-deoxy-D-ribulose 5-phosphate + H+ -> C'-(3-Indolyl)-glycerol 3-phosphate + CO2 + H2O in the cytosol. Indole-3-glycerol-phosphate synthase (EC 4.1.1.48), encoded by WP_089769086.1.
- C'-(3-Indolyl)-glycerol 3-phosphate + L-Serine -> Glyceraldehyde 3-phosphate + H2O + L-Tryptophan in the cytosol. Tryptophan synthase (indoleglycerol phosphate) (EC 4.2.1.20), encoded by WP_089769080.1 or (WP_089769080.1 and WP_089769082.1).
- H2O + L-Tryptophan <-> Indole + Ammonium + Pyruvate in the cytosol. Tryptophanase (L-tryptophan) (EC 4.1.99.1), encoded by WP_089769611.1.
- Indole + L-Serine -> H2O + L-Tryptophan in the cytosol. Tryptophan synthase (indole) (EC 4.2.1.20), encoded by WP_089769082.1.
- C'-(3-Indolyl)-glycerol 3-phosphate -> Glyceraldehyde 3-phosphate + Indole in the cytosol. Tryptophan synthase (indoleglycerol phosphate) (EC 4.2.1.20), encoded by WP_089769080.1.
- 2-Oxoglutarate + L-Phenylalanine <-> L-Glutamate + Phenylpyruvate in the cytosol. Phenylalanine transaminase (EC 2.6.1.9), encoded by WP_089769213.1 or WP_089769390.1 or WP_089770129.1 or WP_089770141.1.
- 2-Oxoglutarate + L-Tyrosine <-> 3-(4-Hydroxyphenyl)pyruvate + L-Glutamate in the cytosol. Tyrosine transaminase (EC 2.6.1.1, 2.6.1.5, 2.6.1.57), encoded by WP_089769390.1 or WP_089770129.1 or WP_089770141.1.
- Chorismate -> Prephenate in the cytosol. Chorismate mutase (EC 5.4.99.5), encoded by WP_089770578.1.
- NAD+ + Prephenate -> 3-(4-Hydroxyphenyl)pyruvate + CO2 + NADH in the cytosol. Prephenate dehydrogenase (EC 1.3.1.12), encoded by WP_089770299.1.
- H+ + Prephenate -> CO2 + H2O + Phenylpyruvate in the cytosol. Prephenate dehydratase (EC 4.2.1.91), encoded by WP_089768259.1.